MapMan bin: RNA biosynthesis > transcriptional regulation > B3  transcription factor superfamily > transcription factor (LAV-VAL)
Species: Medicago truncatula
Database: MapMan bin assignment (PLAZA 5.0)
Identifier: 15.5.5.4
Parent bin: RNA biosynthesis > transcriptional regulation > B3  transcription factor superfamily

Genes assigned to this bin (5):
Medtr2g011940, Medtr3g467380, Medtr4g028130, Medtr5g075410, Medtr7g073240
